Cell Cycle Checkpoints

Organism: Plasmodium falciparum
Source: Reactome R-PFA-69620; GO: cell cycle checkpoint signaling (GO:0000075)

Inferred computationally, by protein orthology, from the curated human pathway; names of forms and residue numbers follow that pathway's proteins.

Evidence (PubMed): 26254915, 10229703, 33279370, 36471053, 35860005, 17136506

Parent pathway: Cell Cycle
Contains the pathways:
- G2/M Checkpoints

Genes (sub-pathways included) (1): PF3D7_1423600